Pentose phosphate pathway in Streptomyces spinoverrucosus

Class: Carbohydrate degradation. Proteins placed by automatic annotation (unreviewed entries).

Sub-pathway: D-glyceraldehyde 3-phosphate and beta-D-fructose 6-phosphate from D-ribose 5-phosphate and D-xylulose 5-phosphate (non-oxidative stage)
Step 2 of 3: transaldolase (EC 2.2.1.2). Genes: tal1_1 (SSP24_08170, A0A4Y3V7K0), tal2 (SSP24_18840, A0A4Y3VEU1)
  D-sedoheptulose 7-phosphate + D-glyceraldehyde 3-phosphate = D-erythrose 4-phosphate + beta-D-fructose 6-phosphate [RHEA:17053]

Sub-pathway: D-ribulose 5-phosphate from D-glucose 6-phosphate (oxidative stage)
Step 1 of 3: glucose-6-phosphate dehydrogenase (NADP(+)) (EC 1.1.1.49); glucose-6-phosphate dehydrogenase [NAD(P)(+)] (EC 1.1.1.363). Genes: zwf_1 (SSP24_00640, A0A4Y3V9T6), zwf_2 (SSP24_08180, A0A4Y3V9X8), zwf_3 (SSP24_18830, A0A4Y3VDQ2), zwf_4 (SSP24_64570, A0A4Y3VP62)
  D-glucose 6-phosphate + NADP(+) = 6-phospho-D-glucono-1,5-lactone + NADPH + H(+) [RHEA:15841]
Step 2 of 3: 6-phosphogluconolactonase (EC 3.1.1.31). Genes: pgl (SSP24_18810, A0A4Y3VGV0)
  6-phospho-D-glucono-1,5-lactone + H2O = 6-phospho-D-gluconate + H(+) [RHEA:12556]
Step 3 of 3: phosphogluconate dehydrogenase (NADP(+)-dependent, decarboxylating) (EC 1.1.1.44). Genes: SSP24_05000 (A0A4Y3V8V6)
  6-phospho-D-gluconate + NADP(+) = D-ribulose 5-phosphate + CO2 + NADPH [RHEA:10116]
